One subsystem of EMBL GEMs Deinococcus pimensis DSM 21231, a genome-scale metabolic model of Deinococcus pimensis DSM 21231: 75 reactions and 59 genes.
The model file names no subsystems; reactions are grouped by the subsystem or pathway that their identifiers have in BiGG, VMH, KEGG or MetaCyc, so a group may be only a fragment of its pathway.

reaction | equation | compartment | EC | gene rule | PMID
2 Phosphoglycolate transport inout via proton symport | H+ [extracellular space] + 2-Phosphoglycolate [extracellular space] ⇌ 2-Phosphoglycolate [cytosol] + H+ [cytosol] | several | - | - | -
3  AMP transport inout via proton symport | 3'-AMP [extracellular space] + H+ [extracellular space] ⇌ H+ [cytosol] + 3'-AMP [cytosol] | several | - | - | -
3  CMP transport in via proton symport | 3'-cmp [extracellular space] + H+ [extracellular space] ⇌ H+ [cytosol] + 3'-cmp [cytosol] | several | - | - | -
Guanosine 3  phsophate transport inout via proton symport | 3'-GMP [extracellular space] + H+ [extracellular space] ⇌ H+ [cytosol] + 3'-GMP [cytosol] | several | - | - | -
3  UMP transport in via proton symport | 3'-UMP [extracellular space] + H+ [extracellular space] ⇌ H+ [cytosol] + 3'-UMP [cytosol] | several | - | - | -
6 Phospho D gluconate transport inout via proton symport | H+ [extracellular space] + 6-Phospho-D-gluconate [extracellular space] ⇌ 6-Phospho-D-gluconate [cytosol] + H+ [cytosol] | several | - | - | -
4 aminobenzoate extracellular to cytosol | 4-Aminobenzoate [extracellular space] ⇌ 4-Aminobenzoate [cytosol] | several | - | - | -
L-alanine transport via ABC system | ATP [cytosol] + H2O [cytosol] + L-Alanine [extracellular space] → ADP [cytosol] + L-Alanine [cytosol] + H+ [cytosol] + Phosphate [cytosol] | several | - | WP_027480708.1 and WP_027481472.1 and WP_027481473.1 and WP_027481474.1 and WP_045233480.1 | -
L-arabinose transport via ABC system | ATP [cytosol] + H2O [cytosol] + L-Arabinose [extracellular space] → ADP [cytosol] + L-Arabinose [cytosol] + H+ [cytosol] + Phosphate [cytosol] | several | 3.6.3.17 | WP_027480643.1 and WP_027481813.1 and WP_027482522.1 | -
L asparagine reversible transport via proton symport | L-Asparagine [extracellular space] + H+ [extracellular space] ⇌ L-Asparagine [cytosol] + H+ [cytosol] | several | - | - | -
Butanesulfonate transport via ABC system | ATP [cytosol] + H2O [cytosol] + Butanesulfonate [extracellular space] → ADP [cytosol] + H+ [cytosol] + Phosphate [cytosol] + Butanesulfonate [cytosol] | several | - | - | -
Calcium transport inout via proton antiporter | Calcium [cytosol] + H+ [extracellular space] ⇌ H+ [cytosol] + Calcium [extracellular space] | several | - | WP_045234805.1 | -
Chloride transport via proton antiport (2:1) (periplasm) | H+ [cytosol] + 2 Chloride [extracellular space] ⇌ 2 Chloride [cytosol] + H+ [extracellular space] | several | - | - | -
Cobalt (Co+2) transport via diffusion (extracellular to cytoplasm) | Co2+ [cytosol] ⇌ Co2+ [extracellular space] | several | - | WP_027482875.1 | -
Copper export via ATPase | ATP [cytosol] + Cu2+ [cytosol] + H2O [cytosol] → ADP [cytosol] + H+ [cytosol] + Phosphate [cytosol] + Cu2+ [extracellular space] | several | 3.6.3.4 | WP_027482968.1 or WP_084474649.1 | -
Diacetyl transport out via proton antiport | H+ [extracellular space] + Diacetyl [cytosol] → H+ [cytosol] + Diacetyl [extracellular space] | several | - | - | -
Dodecanoate transport via proton symport | Dodecanoate (n-C12:0) [periplasm] + H+ [periplasm] → Dodecanoate (n-C12:0) [cytosol] + H+ [cytosol] | several | - | WP_084474442.1 | -
Dextrin transport in via proton symport | H+ [extracellular space] + Dextrin [extracellular space] → H+ [cytosol] + Dextrin [cytosol] | several | - | - | -
Ethanesulfonate transport via ABC system | ATP [cytosol] + H2O [cytosol] + Ethanesulfonate [extracellular space] → ADP [cytosol] + H+ [cytosol] + Phosphate [cytosol] + Ethanesulfonate [cytosol] | several | - | - | -
Iron (II) transport via ABC system | ATP [cytosol] + H2O [cytosol] + Fe2+ [extracellular space] → ADP [cytosol] + Fe2+ [cytosol] + H+ [cytosol] + Phosphate [cytosol] | several | - | WP_045234773.1 and WP_084474142.1 | -
Iron (III) transport via ABC system | ATP [cytosol] + H2O [cytosol] + Fe3+ [extracellular space] → ADP [cytosol] + Fe3+ [cytosol] + H+ [cytosol] + Phosphate [cytosol] | several | 3.6.3.30 | WP_045234773.1 and WP_084474142.1 | -
D-galactose transport via ABC system | ATP [cytosol] + H2O [cytosol] + D-Galactose [extracellular space] → ADP [cytosol] + D-Galactose [cytosol] + H+ [cytosol] + Phosphate [cytosol] | several | 3.6.3.17 | WP_027480609.1 and WP_027480610.1 and WP_027480611.1 | -
Galactitol transport via PEP:Pyr PTS | Phosphoenolpyruvate [cytosol] + Galactitol [extracellular space] → Galactitol 1-phosphate [cytosol] + Pyruvate [cytosol] | several | - | - | -
D-glucose transport via ABC system | ATP [cytosol] + H2O [cytosol] + D-Glucose [extracellular space] → ADP [cytosol] + D-Glucose [cytosol] + H+ [cytosol] + Phosphate [cytosol] | several | 3.6.3.17 | (WP_027480609.1 and WP_027480610.1 and WP_027480611.1) or (WP_027481375.1 and WP_027481376.1 and WP_027482191.1) | -
D-glucuronate transport via proton symport, reversible | D-Glucuronate [extracellular space] + H+ [extracellular space] ⇌ D-Glucuronate [cytosol] + H+ [cytosol] | several | - | - | -
L-glutamine transport via ABC system | ATP [cytosol] + H2O [cytosol] + L-Glutamine [extracellular space] → ADP [cytosol] + L-Glutamine [cytosol] + H+ [cytosol] + Phosphate [cytosol] | several | 3.6.3.21 | WP_027481659.1 and WP_027482414.1 and WP_027482415.1 | -
L-glutamate transport via ABC system | ATP [cytosol] + H2O [cytosol] + L-Glutamate [extracellular space] → ADP [cytosol] + L-Glutamate [cytosol] + H+ [cytosol] + Phosphate [cytosol] | several | 3.6.3.21 | WP_027481659.1 and WP_027482415.1 | -
Glycine betaine transport via proton symport, reversible | Glycine betaine [extracellular space] + H+ [extracellular space] ⇌ Glycine betaine [cytosol] + H+ [cytosol] | several | - | - | -
Sn-Glycerol 3-phosphate transport via ABC system | ATP [cytosol] + H2O [cytosol] + Glycerol 3-phosphate [extracellular space] → ADP [cytosol] + Glycerol 3-phosphate [cytosol] + H+ [cytosol] + Phosphate [cytosol] | several | 3.6.3.20 | WP_027481642.1 and WP_045233574.1 and WP_084474218.1 | -
Glycogen transport in | Glycogen [extracellular space] → Glycogen [cytosol] | several | - | - | -
H2CO3TP | Carbonic acid [extracellular space] ⇌ Carbonic acid [cytosol] | several | - | - | -
Hexanesulfonate transport via ABC system | ATP [cytosol] + H2O [cytosol] + Hexanesulfonate [extracellular space] → ADP [cytosol] + H+ [cytosol] + Phosphate [cytosol] + Hexanesulfonate [cytosol] | several | - | - | -
Mercury transport | Hg2+ [extracellular space] ⇌ Hg2+ [cytosol] | several | - | - | -
Indoleacetaldehyde transport  extracellular | Indole 3 acetaldehyde [cytosol] ⇌ Indole 3 acetaldehyde [extracellular space] | several | - | - | -
L-isoleucine transport via ABC system | ATP [cytosol] + H2O [cytosol] + L-Isoleucine [extracellular space] → ADP [cytosol] + H+ [cytosol] + L-Isoleucine [cytosol] + Phosphate [cytosol] | several | - | WP_027480708.1 and WP_027481472.1 and WP_027481473.1 and WP_027481474.1 and WP_045233480.1 | -
Inositol transport in via proton symport | H+ [extracellular space] + Myo-Inositol [extracellular space] ⇌ H+ [cytosol] + Myo-Inositol [cytosol] | several | - | - | -
Isethionate transport via ABC system | ATP [cytosol] + H2O [cytosol] + Isethionate [extracellular space] → ADP [cytosol] + H+ [cytosol] + Phosphate [cytosol] + Isethionate [cytosol] | several | - | - | -
Lactose transport via ABC system (import) | ATP [cytosol] + H2O [cytosol] + Lactose [extracellular space] → ADP [cytosol] + H+ [cytosol] + Lactose [cytosol] + Phosphate [cytosol] | several | - | WP_027481377.1 and WP_027481641.1 and WP_045234848.1 | -
L-leucine transport via ABC system | ATP [cytosol] + H2O [cytosol] + L-Leucine [extracellular space] → ADP [cytosol] + H+ [cytosol] + L-Leucine [cytosol] + Phosphate [cytosol] | several | - | (WP_027480705.1 and WP_027480706.1 and WP_027480707.1 and WP_027482587.1 and WP_045233480.1) or (WP_027480708.1 and WP_027481472.1 and WP_027481473.1 and WP_027481474.1 and WP_045233480.1) | -
Laminoribiose transport via ABC-transporter | ATP [cytosol] + H2O [cytosol] + Laminaribiose [extracellular space] → ADP [cytosol] + H+ [cytosol] + Phosphate [cytosol] + Laminaribiose [cytosol] | several | - | WP_027480609.1 and WP_027480610.1 and WP_027480611.1 | -
Maltose transport via ABC system | ATP [cytosol] + H2O [cytosol] + Maltose [extracellular space] → ADP [cytosol] + H+ [cytosol] + Maltose [cytosol] + Phosphate [cytosol] | several | 3.6.3.19 | (WP_027480609.1 and WP_027480610.1 and WP_027480611.1) or (WP_027481375.1 and WP_027481376.1 and WP_027482191.1) | -
MALTHPabc | ATP [cytosol] + H2O [cytosol] + Maltoheptaose [extracellular space] → ADP [cytosol] + H+ [cytosol] + Maltoheptaose [cytosol] + Phosphate [cytosol] | several | - | WP_027481375.1 and WP_027481376.1 and WP_027482191.1 | -
Maltotriose transport via ABC system | ATP [cytosol] + H2O [cytosol] + Maltotriose [extracellular space] → ADP [cytosol] + H+ [cytosol] + Maltotriose [cytosol] + Phosphate [cytosol] | several | 3.6.3 | WP_027480609.1 and WP_027480610.1 and WP_027480611.1 | -
MAN6P transport inout via proton symport | H+ [extracellular space] + D-Mannose 6-phosphate [extracellular space] ⇌ H+ [cytosol] + D-Mannose 6-phosphate [cytosol] | several | - | - | -
Melibiose transport via ABC system (import) | ATP [cytosol] + H2O [cytosol] + Melibiose [extracellular space] → ADP [cytosol] + H+ [cytosol] + Melibiose [cytosol] + Phosphate [cytosol] | several | - | WP_027480609.1 and WP_027480610.1 and WP_027480611.1 | -
L-methionine transport via ABC system | ATP [cytosol] + H2O [cytosol] + L-Methionine [extracellular space] → ADP [cytosol] + H+ [cytosol] + L-Methionine [cytosol] + Phosphate [cytosol] | several | - | (WP_027480698.1 and WP_027481298.1 and WP_084474170.1) or (WP_027481299.1 and WP_027481300.1 and WP_045235015.1) | -
L methionine S oxide transport via ABC system | ATP [cytosol] + H2O [cytosol] + L Methionine S oxide [extracellular space] → ADP [cytosol] + H+ [cytosol] + Phosphate [cytosol] + L Methionine S oxide [cytosol] | several | - | WP_027480698.1 and WP_027481298.1 and WP_084474170.1 | -
Magnesium transport via ABC system | ATP [cytosol] + H2O [cytosol] + Magnesium [extracellular space] → ADP [cytosol] + H+ [cytosol] + Magnesium [cytosol] + Phosphate [cytosol] | several | 3.6.3.2 | WP_027483783.1 | -
Magnesium transport in/out via permease (no H+) | Magnesium [extracellular space] → Magnesium [cytosol] | several | - | WP_027482875.1 or WP_027483022.1 | -
Manganese transport in via proton symport | H+ [extracellular space] + Mn2+ [extracellular space] → H+ [cytosol] + Mn2+ [cytosol] | several | - | WP_045235036.1 | -
Methanesulfonate transport via ABC system | ATP [cytosol] + H2O [cytosol] + Methanesulfonate [extracellular space] → ADP [cytosol] + H+ [cytosol] + Methanesulfonate [cytosol] + Phosphate [cytosol] | several | - | - | -
O-antigen unit (O5) translocase | H+ [periplasm] + Undecaprenyl diphosphate galactose-rhamnose-mannose-abequose-acetyl [cytosol] → H+ [cytosol] + Undecaprenyl diphosphate galactose-rhamnose-mannose-abequose-acetyl [periplasm] | several | - | - | -
O-antigen unit (O5) translocase | Undecaprenyl diphosphate galactose-rhamnose-mannose-abequose-acetyl [periplasm] → Undecaprenyl diphosphate galactose-rhamnose-mannose-abequose-acetyl [extracellular space] | several | - | - | -
Pdima translocase | Phthiocerol dimycocerosate A (Mtb) [cytosol] → Phthiocerol dimycocerosate A (Mtb) [extracellular space] | several | - | - | -
L phenylalanine reversible transport via proton symport | H+ [extracellular space] + L-Phenylalanine [extracellular space] ⇌ H+ [cytosol] + L-Phenylalanine [cytosol] | several | - | - | -
Phosphate transport via ABC system | ATP [cytosol] + H2O [cytosol] + Phosphate [extracellular space] → ADP [cytosol] + H+ [cytosol] + 2 Phosphate [cytosol] | several | 3.6.3.27 | WP_027481737.1 | -
Phosphate transport in/out via three Na+ symporter | 3 Sodium [extracellular space] + Phosphate [extracellular space] → 3 Sodium [cytosol] + Phosphate [cytosol] | several | - | WP_052351793.1 | -
D O Phosphoserine transport inout via proton symport | H+ [extracellular space] + D-O-Phosphoserine [extracellular space] ⇌ H+ [cytosol] + D-O-Phosphoserine [cytosol] | several | - | - | -
Putrescine transport via ABC system | ATP [cytosol] + H2O [cytosol] + Putrescine [extracellular space] → ADP [cytosol] + H+ [cytosol] + Phosphate [cytosol] + Putrescine [cytosol] | several | 3.6.3.31 | WP_027483183.1 and WP_027483184.1 and WP_027483185.1 and WP_027483186.1 | -
D-ribose transport via ABC system | ATP [cytosol] + H2O [cytosol] + D-Ribose [extracellular space] → ADP [cytosol] + H+ [cytosol] + Phosphate [cytosol] + D-Ribose [cytosol] | several | 3.6.3.17 | WP_027481375.1 and WP_027481376.1 and WP_027482191.1 | -
L-rhamnose transport (ATP-dependent) | ATP [cytosol] + H2O [cytosol] + L-Rhamnose [extracellular space] → ADP [cytosol] + H+ [cytosol] + Phosphate [cytosol] + L-Rhamnose [cytosol] | several | - | WP_027481337.1 and WP_027481338.1 and WP_027483779.1 and WP_027483780.1 and WP_027483781.1 | -
SKMt2 | H+ [extracellular space] + Shikimate [extracellular space] ⇌ H+ [cytosol] + Shikimate [cytosol] | several | - | - | -
Spermidine transport via ABC system | ATP [cytosol] + H2O [cytosol] + Spermidine [extracellular space] → ADP [cytosol] + H+ [cytosol] + Phosphate [cytosol] + Spermidine [cytosol] | several | 3.6.3.31 | WP_027483183.1 and WP_027483184.1 and WP_027483185.1 and WP_027483186.1 | -
Sulfoacetate transport via ABC system | ATP [cytosol] + H2O [cytosol] + Sulfoacetate [extracellular space] → ADP [cytosol] + H+ [cytosol] + Phosphate [cytosol] + Sulfoacetate [cytosol] | several | - | - | -
Sulfate transport via ABC system | ATP [cytosol] + H2O [cytosol] + Sulfate [extracellular space] → ADP [cytosol] + H+ [cytosol] + Phosphate [cytosol] + Sulfate [cytosol] | several | 3.6.3.25 | - | -
Tartrate/succinate antiporter | Succinate [cytosol] + L-tartrate [extracellular space] ⇌ L-tartrate [cytosol] + Succinate [extracellular space] | several | - | - | -
Taurine transport via ABC system | ATP [cytosol] + H2O [cytosol] + Taurine [extracellular space] → ADP [cytosol] + H+ [cytosol] + Phosphate [cytosol] + Taurine [cytosol] | several | 3.6.3.36 | - | -
Thymine transport inout via proton symport | H+ [extracellular space] + Thymine [extracellular space] ⇌ H+ [cytosol] + Thymine [cytosol] | several | - | - | -
Trehalose  transport via ABC system | ATP [cytosol] + H2O [cytosol] + Trehalose [extracellular space] → ADP [cytosol] + H+ [cytosol] + Phosphate [cytosol] + Trehalose [cytosol] | several | - | WP_027481375.1 and WP_027481376.1 and WP_027482191.1 | -
Tetradecanoate transport via proton symport | H+ [periplasm] + Tetradecanoate (n-C14:0) [periplasm] → H+ [cytosol] + Tetradecanoate (n-C14:0) [cytosol] | several | - | WP_084474442.1 | -
L-valine transport via ABC system | ATP [cytosol] + H2O [cytosol] + L-Valine [extracellular space] → ADP [cytosol] + H+ [cytosol] + Phosphate [cytosol] + L-Valine [cytosol] | several | - | WP_027480708.1 and WP_027481472.1 and WP_027481473.1 and WP_027481474.1 and WP_045233480.1 | -
D-xylose transport via ABC system | ATP [cytosol] + H2O [cytosol] + D-Xylose [extracellular space] → ADP [cytosol] + H+ [cytosol] + Phosphate [cytosol] + D-Xylose [cytosol] | several | - | (WP_027481375.1 and WP_027481376.1 and WP_027482191.1) or (WP_045234417.1 and WP_084474607.1 and WP_084474806.1) | -
Zinc transport via ABC system | ATP [cytosol] + H2O [cytosol] + Zinc [extracellular space] → ADP [cytosol] + H+ [cytosol] + Phosphate [cytosol] + Zinc [cytosol] | several | 3.6.3.5 | - | -
Potassium transport via uniport (facilitated diffusion) | Potassium [extracellular space] → Potassium [cytosol] | several | - | WP_027480811.1 | -
NAKtr | Potassium [cytosol] + Sodium [extracellular space] → Sodium [cytosol] + Potassium [extracellular space] | several | - | WP_027481196.1 | -

Subsystem: Transport